A KEGG organism pathway
Organism: Pangasianodon hypophthalmus (striped catfish) (Eukaryotes > Animals > Fishes > Siluriformes)
Derived from the reference map by orthology, which does not show that the pathway is active here.

Genes:
- hsp70.3 (113528025): heat shock 70 kDa protein 1 [K03283]
- 113528141: LOW QUALITY PROTEIN: heat shock 70 kDa protein 1-like [K03283]
- hspa8b (113532610): heat shock cognate 71 kDa protein [K03283]
- hsc70 (113539178): heat shock cognate 71 kDa protein-like [K03283]
- hspa8 (113543543): heat shock cognate 71 kDa protein [K03283]
- snw1 (113528838): SNW domain-containing protein 1 isoform X1 [K06063]
- ppie (113545133): peptidyl-prolyl cis-trans isomerase E [K09564; EC 5.2.1.8]
- ppih (113533491): peptidyl-prolyl cis-trans isomerase H [K09567; EC 5.2.1.8]
- prpf19 (113542890): pre-mRNA-processing factor 19 [K10599; EC 2.3.2.27]
- snrpb (113540458): small nuclear ribonucleoprotein-associated proteins B and B' [K11086]
- snrpd1 (113535923): small nuclear ribonucleoprotein Sm D1 [K11087]
- snrpd3l (113543198): small nuclear ribonucleoprotein Sm D3 [K11088]
- snrpa (113534337): U1 small nuclear ribonucleoprotein A [K11091]
- snrpa1 (113536671): U2 small nuclear ribonucleoprotein A' [K11092]
- snrnp70 (113528354): U1 small nuclear ribonucleoprotein 70 kDa [K11093]
- snrpb2 (113537536): U2 small nuclear ribonucleoprotein B'' [K11094]
- snrpc (113543206): U1 small nuclear ribonucleoprotein C [K11095]
- snrpd2 (113526387): small nuclear ribonucleoprotein Sm D2 [K11096]
- snrpe (113538002): small nuclear ribonucleoprotein E [K11097]
- snrpf (113540432): small nuclear ribonucleoprotein F [K11098]
- snrpg (113547096): small nuclear ribonucleoprotein G [K11099]
- sart1 (113541586): U4\/U6.U5 tri-snRNP-associated protein 1 [K11984]
- lsm2 (113531446): U6 snRNA-associated Sm-like protein LSm2 [K12621]
- lsm3 (113537808): U6 snRNA-associated Sm-like protein LSm3 isoform X1 [K12622]
- lsm4 (113529843): U6 snRNA-associated Sm-like protein LSm4 [K12623]
- lsm5 (113547528): U6 snRNA-associated Sm-like protein LSm5 [K12624]
- lsm6 (113543776): U6 snRNA-associated Sm-like protein LSm6 [K12625]
- lsm7 (113536504): U6 snRNA-associated Sm-like protein LSm7 [K12626]
- lsm8 (113531795): LSM8 homolog, U6 small nuclear RNA associated [K12627]
- prpf4 (113531022): U4\/U6 small nuclear ribonucleoprotein Prp4 [K12662]
- ppil1 (113532828): peptidyl-prolyl cis-trans isomerase-like 1 isoform X1 [K12733; EC 5.2.1.8]
- hnrnpa3 (113526001): heterogeneous nuclear ribonucleoprotein A3 [K12741]
- 113530729: heterogeneous nuclear ribonucleoprotein A1-like [K12741]
- 113530730: heterogeneous nuclear ribonucleoprotein A1-like [K12741]
- hnrnpa1a (113538018): heterogeneous nuclear ribonucleoprotein A1-like [K12741]
- ddx46 (113543194): probable ATP-dependent RNA helicase DDX46 isoform X1 [K12811; EC 5.6.2.7]
- ddx39b (113543696): spliceosome RNA helicase DDX39B [K12812; EC 5.6.2.7]
- dhx16 (113539236): pre-mRNA-splicing factor ATP-dependent RNA helicase DHX16 [K12813; EC 5.6.2.6]
- dhx38 (113536788): pre-mRNA-splicing factor ATP-dependent RNA helicase PRP16 [K12815; EC 5.6.2.6]
- cdc40 (113529397): pre-mRNA-processing factor 17 [K12816]
- prpf18 (113534259): pre-mRNA-splicing factor 18 isoform X1 [K12817]
- dhx8 (113527417): ATP-dependent RNA helicase DHX8 [K12818; EC 5.6.2.6]
- slu7 (113542693): pre-mRNA-splicing factor SLU7 [K12819]
- dhx15 (113540001): pre-mRNA-splicing factor ATP-dependent RNA helicase DHX15 isoform X1 [K12820; EC 5.6.2.6]
- prpf40a (113526155): pre-mRNA-processing factor 40 homolog A isoform X1 [K12821]
- rbm25b (113531718): RNA-binding protein 25 [K12822]
- ddx5 (113528109): probable ATP-dependent RNA helicase DDX5 isoform X1 [K12823; EC 5.6.2.7]
- 113538329: probable ATP-dependent RNA helicase DDX5 [K12823; EC 5.6.2.7]
- tcerg1a (113529034): transcription elongation regulator 1-like isoform X1 [K12824]
- tcerg1b (113543375): transcription elongation regulator 1-like [K12824]
- sf3a1 (113546058): splicing factor 3A subunit 1 [K12825]
- sf3a2 (113533408): splicing factor 3A subunit 2 [K12826]
- sf3a3 (113543908): splicing factor 3A subunit 3 [K12827]
- sf3b1 (113526243): splicing factor 3B subunit 1 isoform X1 [K12828]
- sf3b2 (113540617): splicing factor 3B subunit 2 isoform X1 [K12829]
- sf3b3 (113534469): splicing factor 3B subunit 3 [K12830]
- sf3b5 (113538527): splicing factor 3B subunit 5 [K12832]
- sf3b6 (113546846): splicing factor 3B subunit 6 [K12833]
- phf5a (113527481): PHD finger-like domain-containing protein 5A [K12834]
- ddx42 (113528212): ATP-dependent RNA helicase DDX42 [K12835; EC 5.6.2.7]
- u2af1 (113537627): splicing factor U2AF 35 kDa subunit [K12836]
- 113528545: splicing factor U2AF 65 kDa subunit-like [K12837]
- u2af2b (113535108): splicing factor U2AF 65 kDa subunit isoform X1 [K12837]
- u2af2a (113542456): splicing factor U2AF 65 kDa subunit-like [K12837]
- puf60b (113540021): poly(U)-binding-splicing factor PUF60-B-like isoform X1 [K12838]
- puf60a (113540397): poly(U)-binding-splicing factor PUF60-like isoform X1 [K12838]
- smndc1 (113534228): survival of motor neuron-related-splicing factor 30 [K12839]
- rbm17 (113532396): splicing factor 45 [K12840]
- cherp (113530156): calcium homeostasis endoplasmic reticulum protein isoform X1 [K12841]
- u2surp (113525370): U2 snRNP-associated SURP motif-containing protein isoform X1 [K12842]
- zgc:163098 (113531475): U2 snRNP-associated SURP motif-containing protein-like [K12842]
- prpf3 (113534098): U4\/U6 small nuclear ribonucleoprotein Prp3 [K12843]
- prpf31 (113533897): LOW QUALITY PROTEIN: U4\/U6 small nuclear ribonucleoprotein Prp31 [K12844]
- snu13b (113527529): NHP2-like protein 1 [K12845]
- 113528352: NHP2-like protein 1 [K12845]
- usp39 (113542381): U4\/U6.U5 tri-snRNP-associated protein 2 [K12847]
- zmat2 (113541793): zinc finger matrin-type protein 2 [K12848]
- prpf38a (113538202): pre-mRNA-splicing factor 38A [K12849]
- prpf38b (113533350): pre-mRNA-splicing factor 38B [K12850]
- eftud2 (113528415): 116 kDa U5 small nuclear ribonucleoprotein component [K12852]
- snrnp200 (113533250): U5 small nuclear ribonucleoprotein 200 kDa helicase [K12854; EC 5.6.2.6]
- prpf6 (113530983): pre-mRNA-processing factor 6 [K12855]
- prpf8 (113539172): pre-mRNA-processing-splicing factor 8 [K12856]
- snrnp40 (113536013): U5 small nuclear ribonucleoprotein 40 kDa protein isoform X1 [K12857]
- ddx23 (113530576): probable ATP-dependent RNA helicase DDX23 [K12858; EC 5.6.2.7]
- txnl4a (113543731): thioredoxin-like protein 4A [K12859]
- cdc5l (113538909): cell division cycle 5-like protein [K12860]
- bcas2 (113534954): pre-mRNA-splicing factor SPF27 [K12861]
- plrg1 (113544215): pleiotropic regulator 1 isoform X1 [K12862]
- cwc15 (113525038): spliceosome-associated protein CWC15 homolog [K12863]
- ctnnbl1 (113530685): beta-catenin-like protein 1 [K12864]
- pqbp1 (113533191): polyglutamine-binding protein 1 isoform X1 [K12865]
- wbp11 (113524087): WW domain-binding protein 11 [K12866]
- xab2 (113546265): pre-mRNA-splicing factor SYF1 [K12867]
- syf2 (113541865): pre-mRNA-splicing factor SYF2 [K12868]
- crnkl1 (113532152): crooked neck-like protein 1 [K12869]
- isy1 (113537848): pre-mRNA-splicing factor ISY1 homolog [K12870]
- ccdc12 (113542422): coiled-coil domain-containing protein 12 [K12871]
- rbm22 (113541737): LOW QUALITY PROTEIN: pre-mRNA-splicing factor RBM22 [K12872]
- bud31 (113536157): protein BUD31 homolog [K12873]
- aqr (113538778): RNA helicase aquarius isoform X1 [K12874]
- acin1b (113539899): apoptotic chromatin condensation inducer in the nucleus [K12875]
- rbm8a (113532497): RNA-binding protein 8A [K12876]
- magoh (113532681): protein mago nashi homolog [K12877]
- thoc1 (113524108): THO complex subunit 1 [K12878]
- thoc2 (113542677): THO complex subunit 2 isoform X1 [K12879]
- thoc3 (113528815): THO complex subunit 3 [K12880]
- alyref (113528444): THO complex subunit 4 isoform X1 [K12881]
- ncbp1 (113529641): LOW QUALITY PROTEIN: nuclear cap-binding protein subunit 1 [K12882]
- ncbp2 (113534421): nuclear cap-binding protein subunit 2 [K12883]
- 113540232: heterogeneous nuclear ribonucleoprotein C-like isoform X1 [K12884]
- hnrnpcb (113544305): heterogeneous nuclear ribonucleoprotein C-like isoform X1 [K12884]
- rbmx (113529278): RNA-binding motif protein, X chromosome isoform X1 [K12885]
- hnrpkl (113531335): heterogeneous nuclear ribonucleoprotein K-like isoform X1 [K12886]
- hnrnpk (113533349): heterogeneous nuclear ribonucleoprotein K isoform X1 [K12886]
- hnrnpm (113535353): heterogeneous nuclear ribonucleoprotein M isoform X1 [K12887]
- hnrnpub (113546820): heterogeneous nuclear ribonucleoprotein U isoform X1 [K12888]
- srsf1a (113532893): serine\/arginine-rich splicing factor 1A [K12890]
- srsf1b (113541541): serine\/arginine-rich splicing factor 1B [K12890]
- srsf2a (113527438): serine\/arginine-rich splicing factor 2 isoform X1 [K12891]
- srsf3b (113539507): serine\/arginine-rich splicing factor 3 [K12892]
- srsf6b (113537922): serine\/arginine-rich splicing factor 6 [K12893]
- srsf5a (113541882): serine\/arginine-rich splicing factor 5 [K12893]
- srsf6a (113545638): serine\/arginine-rich splicing factor 6-like isoform X1 [K12893]
- srsf7a (113531213): serine\/arginine-rich splicing factor 7-like [K12896]
- srsf7 (113536561): serine\/arginine-rich splicing factor 7 isoform X1 [K12896]
- 113543138: serine\/arginine-rich splicing factor 7-like [K12896]
- tra2b (113525432): transformer-2 protein homolog beta-like isoform X1 [K12897]
- tra2b (113537469): transformer-2 protein homolog beta isoform X1 [K12897]
- srsf10a (113532895): serine/arginine-rich splicing factor 10-like isoform X1 [K12900]
- eif4a3 (113536741): eukaryotic initiation factor 4A-III [K13025; EC 5.6.2.7]
- sf1 (113540122): splicing factor 1 [K13095]
- fus (113528617): RNA-binding protein FUS [K13098]
- taf15 (113543154): RNA-binding protein FUS-like isoform X1 [K13098]
- gpkow (113533146): G-patch domain and KOW motifs-containing protein [K13101]
- bud13 (113541435): BUD13 homolog [K13106]
- rbmx2 (113541484): RNA-binding motif protein, X-linked 2 [K13107]
- snip1 (113526536): smad nuclear-interacting protein 1 [K13108]
- thoc5 (113529454): LOW QUALITY PROTEIN: THO complex subunit 5 homolog [K13174]
- thoc6 (113525005): THO complex subunit 6 homolog [K13175]
- thoc7 (113539464): THO complex subunit 7 homolog [K13176]
- 113524653: U1 spliceosomal RNA [K14276]
- 113524654: U1 spliceosomal RNA [K14276]
- 113524655: U1 spliceosomal RNA [K14276]
- 113524656: U1 spliceosomal RNA [K14276]
- 113526315: U1 spliceosomal RNA [K14276]
- 113529413: U1 spliceosomal RNA [K14276]
- 113529418: U1 spliceosomal RNA [K14276]
- 113530223: U1 spliceosomal RNA [K14276]
- 113535358: U1 spliceosomal RNA [K14276]
- 113538139: U1 spliceosomal RNA [K14276]
- 113540694: U1 spliceosomal RNA [K14276]
- 113546585: U1 spliceosomal RNA [K14276]
- 113546586: U1 spliceosomal RNA [K14276]
- 113546587: U1 spliceosomal RNA [K14276]
- 113524372: U2 spliceosomal RNA [K14277]
- 113525385: U2 spliceosomal RNA [K14277]
- 113527007: U2 spliceosomal RNA [K14277]
- 113527011: U2 spliceosomal RNA [K14277]
- 113527805: U2 spliceosomal RNA [K14277]
- 113534838: U2 spliceosomal RNA [K14277]
- 113535827: U2 spliceosomal RNA [K14277]
- 113536356: U2 spliceosomal RNA [K14277]
- 113540713: U2 spliceosomal RNA [K14277]
- 113540725: U2 spliceosomal RNA [K14277]
- 113540736: U2 spliceosomal RNA [K14277]
- 113544682: U2 spliceosomal RNA [K14277]
- 113546589: U2 spliceosomal RNA [K14277]
- 113547091: U2 spliceosomal RNA [K14277]
- 113547539: U2 spliceosomal RNA [K14277]
- 113527013: U4 spliceosomal RNA [K14278]
- 113530234: U4 spliceosomal RNA [K14278]
- 113530235: U4 spliceosomal RNA [K14278]
- 113532438: U4 spliceosomal RNA [K14278]
- 113527014: U5 spliceosomal RNA [K14279]
- 113537217: U5 spliceosomal RNA [K14279]
- 113541027: U5 spliceosomal RNA [K14279]
- 113541028: U5 spliceosomal RNA [K14279]
- 113541029: U5 spliceosomal RNA [K14279]
- 113544675: U5 spliceosomal RNA [K14279]
- 113544676: U5 spliceosomal RNA [K14279]
- 113544677: U5 spliceosomal RNA [K14279]
- 113544678: U5 spliceosomal RNA [K14279]
- 113544679: U5 spliceosomal RNA [K14279]
- 113545978: U5 spliceosomal RNA [K14279]
- 113546885: U5 spliceosomal RNA [K14279]
- 113547540: U5 spliceosomal RNA [K14279]
- 113526316: U6 spliceosomal RNA [K14280]
- 113533663: U6 spliceosomal RNA [K14280]
- 113535829: U6 spliceosomal RNA [K14280]
- 113537218: U6 spliceosomal RNA [K14280]
- 113537219: U6 spliceosomal RNA [K14280]
- 113537259: U6 spliceosomal RNA [K14280]
- 113537313: U6 spliceosomal RNA [K14280]
- 113538529: U6 spliceosomal RNA [K14280]
- 113539017: U6 spliceosomal RNA [K14280]
- 113540735: U6 spliceosomal RNA [K14280]
- 113540737: U6 spliceosomal RNA [K14280]
- 113540738: U6 spliceosomal RNA [K14280]
- 113541360: U6 spliceosomal RNA [K14280]
- 113543401: U6 spliceosomal RNA [K14280]
- 113543911: U6 spliceosomal RNA [K14280]
- 113543916: U6 spliceosomal RNA [K14280]
- 113545371: U6 spliceosomal RNA [K14280]
- casc3 (113528431): protein CASC3 [K14323]
- rp9 (113535896): retinitis pigmentosa 9 protein [K19604]
- srsf9 (113544725): serine\/arginine-rich splicing factor 9 [K21123]
- cwc25 (113546417): pre-mRNA-splicing factor CWC25 homolog [K28450]
- yju2 (113533398): YJU2 splicing factor homolog [K28527]

Name of this pathway: Spliceosome - Pangasianodon hypophthalmus (striped catfish)
KEGG pathway phyp03040
Class: Genetic Information Processing > Transcription

After transcription, eukaryotic mRNA precursors contain protein-coding exons and noncoding introns. In the following splicing, introns are excised and exons are joined by a macromolecular complex, the spliceosome. The standard spliceosome is made up of five small nuclear ribonucleoproteins (snRNPs), U1, U2, U4, U5, and U6 snRNPs, and several spliceosome-associated proteins (SAPs). Spliceosomes are not a simple stable complex, but a dynamic family of particles that assemble on the mRNA precursor and help fold it into a conformation that allows transesterification to proceed. Various spliceosome forms (e.g. A-, B- and C-complexes) have been identified.
